Polypeptide chain elongation in Peribacillus deserti

Class: Protein biosynthesis. Proteins placed by automatic annotation (unreviewed entries).

Other members. Genes: efp (CUU66_14555, A0A2N5M4G6)
